Fatty acid biosynthesis - Acinetobacter tandoii
KEGG pathway atn00061
Organism: Acinetobacter tandoii (Prokaryotes > Bacteria > other Gammaproteobacteria > Acinetobacter)
Genes are placed on KEGG's reference pathway by orthology. The organism may not use every step.
Class: Metabolism > Lipid metabolism

## Fatty acid biosynthesis, elongation (module M00083, complete in this genome)
(1) Acetyl-[acyl-carrier protein] + Malonyl-[acyl-carrier protein] => Acetoacetyl-[acp]. Acetyl-[acyl-carrier protein] + Malonyl-[acyl-carrier protein] <=> Acetoacetyl-[acp] + CO2 + Acyl-carrier protein (R04355, EC 2.3.1.41). Catalysed by 3-oxoacyl-[acyl-carrier-protein] synthase I: FM020_02485.
(2) Acetoacetyl-[acp] <=> (3R)-3-Hydroxybutanoyl-[acyl-carrier protein]. (3R)-3-Hydroxybutanoyl-[acyl-carrier protein] + NADP+ <=> Acetoacetyl-[acp] + NADPH + H+ (R04533, EC 1.1.1.100). Catalysed by 3-oxoacyl-[acyl-carrier protein] reductase: FM020_06565, FM020_07235, FM020_08390, fabG (FM020_12390).
(3) (3R)-3-Hydroxybutanoyl-[acyl-carrier protein] <=> But-2-enoyl-[acyl-carrier protein]. (3R)-3-Hydroxybutanoyl-[acyl-carrier protein] <=> But-2-enoyl-[acyl-carrier protein] + H2O (R04428, EC 4.2.1.59). Catalysed by 3-hydroxyacyl-[acyl-carrier-protein] dehydratase: fabZ (FM020_09085).
(4) But-2-enoyl-[acyl-carrier protein] <=> Butyryl-[acp]. Butyryl-[acp] + NAD+ <=> But-2-enoyl-[acyl-carrier protein] + NADH + H+ (R04429, EC 1.3.1.9). Catalysed by enoyl-[acyl-carrier protein] reductase I: FM020_01565. Alternatively: Butyryl-[acp] + NADP+ <=> But-2-enoyl-[acyl-carrier protein] + NADPH + H+ (R04430, EC 1.3.1.10). Catalysed by enoyl-[acyl-carrier protein] reductase I: FM020_01565.
(5) Butyryl-[acp] + Malonyl-[acyl-carrier protein] => 3-Oxohexanoyl-[acp]. Butyryl-[acp] + Malonyl-[acyl-carrier protein] <=> 3-Oxohexanoyl-[acp] + CO2 + Acyl-carrier protein (R04952, EC 2.3.1.41). Catalysed by 3-oxoacyl-[acyl-carrier-protein] synthase I: FM020_02485.
(6) 3-Oxohexanoyl-[acp] <=> (3R)-3-Hydroxyhexanoyl-[acyl-carrier protein]. (3R)-3-Hydroxyhexanoyl-[acyl-carrier protein] + NADP+ <=> 3-Oxohexanoyl-[acp] + NADPH + H+ (R04953, EC 1.1.1.100). Catalysed by 3-oxoacyl-[acyl-carrier protein] reductase: FM020_06565, FM020_07235, FM020_08390, fabG.
(7) (3R)-3-Hydroxyhexanoyl-[acyl-carrier protein] <=> trans-Hex-2-enoyl-[acp]. (3R)-3-Hydroxyhexanoyl-[acyl-carrier protein] <=> trans-Hex-2-enoyl-[acp] + H2O (R04954, EC 4.2.1.59). Catalysed by 3-hydroxyacyl-[acyl-carrier-protein] dehydratase: fabZ.
(8) trans-Hex-2-enoyl-[acp] <=> Hexanoyl-[acp]. Hexanoyl-[acp] + NAD+ <=> trans-Hex-2-enoyl-[acp] + NADH + H+ (R04955, EC 1.3.1.9). Catalysed by enoyl-[acyl-carrier protein] reductase I: FM020_01565. Alternatively: Hexanoyl-[acp] + NADP+ <=> trans-Hex-2-enoyl-[acp] + NADPH + H+ (R04956, EC 1.3.1.10). Catalysed by enoyl-[acyl-carrier protein] reductase I: FM020_01565.
(9) Hexanoyl-[acp] + Malonyl-[acyl-carrier protein] => 3-Oxooctanoyl-[acp]. Hexanoyl-[acp] + Malonyl-[acyl-carrier protein] <=> 3-Oxooctanoyl-[acp] + CO2 + Acyl-carrier protein (R04957, EC 2.3.1.41). Catalysed by 3-oxoacyl-[acyl-carrier-protein] synthase I: FM020_02485.
(10) 3-Oxooctanoyl-[acp] <=> (3R)-3-Hydroxyoctanoyl-[acyl-carrier protein]. (3R)-3-Hydroxyoctanoyl-[acyl-carrier protein] + NADP+ <=> 3-Oxooctanoyl-[acp] + NADPH + H+ (R04536, EC 1.1.1.100). Catalysed by 3-oxoacyl-[acyl-carrier protein] reductase: FM020_06565, FM020_07235, FM020_08390, fabG.
(11) (3R)-3-Hydroxyoctanoyl-[acyl-carrier protein] <=> trans-Oct-2-enoyl-[acp]. (3R)-3-Hydroxyoctanoyl-[acyl-carrier protein] <=> trans-Oct-2-enoyl-[acp] + H2O (R04537, EC 4.2.1.59). Catalysed by 3-hydroxyacyl-[acyl-carrier-protein] dehydratase: fabZ.
(12) trans-Oct-2-enoyl-[acp] <=> Octanoyl-[acp]. Octanoyl-[acp] + NAD+ <=> trans-Oct-2-enoyl-[acp] + NADH + H+ (R04958, EC 1.3.1.9). Catalysed by enoyl-[acyl-carrier protein] reductase I: FM020_01565. Alternatively: Octanoyl-[acp] + NADP+ <=> trans-Oct-2-enoyl-[acp] + NADPH + H+ (R04959, EC 1.3.1.10). Catalysed by enoyl-[acyl-carrier protein] reductase I: FM020_01565.
(13) Octanoyl-[acp] + Malonyl-[acyl-carrier protein] => 3-Oxodecanoyl-[acp]. Octanoyl-[acp] + Malonyl-[acyl-carrier protein] <=> 3-Oxodecanoyl-[acp] + CO2 + Acyl-carrier protein (R04960, EC 2.3.1.41). Catalysed by 3-oxoacyl-[acyl-carrier-protein] synthase I: FM020_02485.
(14) 3-Oxodecanoyl-[acp] <=> (3R)-3-Hydroxydecanoyl-[acyl-carrier protein]. (3R)-3-Hydroxydecanoyl-[acyl-carrier protein] + NADP+ <=> 3-Oxodecanoyl-[acp] + NADPH (R04534, EC 1.1.1.100). Catalysed by 3-oxoacyl-[acyl-carrier protein] reductase: FM020_06565, FM020_07235, FM020_08390, fabG.
(15) (3R)-3-Hydroxydecanoyl-[acyl-carrier protein] <=> trans-Dec-2-enoyl-[acp]. (3R)-3-Hydroxydecanoyl-[acyl-carrier protein] <=> trans-Dec-2-enoyl-[acp] + H2O (R04535, EC 4.2.1.59). Catalysed by 3-hydroxyacyl-[acyl-carrier-protein] dehydratase: fabZ.
(16) trans-Dec-2-enoyl-[acp] <=> Decanoyl-[acp]. Decanoyl-[acp] + NAD+ <=> trans-Dec-2-enoyl-[acp] + NADH + H+ (R04961, EC 1.3.1.9). Catalysed by enoyl-[acyl-carrier protein] reductase I: FM020_01565. Alternatively: Decanoyl-[acp] + NADP+ <=> trans-Dec-2-enoyl-[acp] + NADPH + H+ (R04962, EC 1.3.1.10). Catalysed by enoyl-[acyl-carrier protein] reductase I: FM020_01565.
(17) Decanoyl-[acp] + Malonyl-[acyl-carrier protein] => 3-Oxododecanoyl-[acp]. Decanoyl-[acp] + Malonyl-[acyl-carrier protein] <=> 3-Oxododecanoyl-[acp] + CO2 + Acyl-carrier protein (R04963, EC 2.3.1.41). Catalysed by 3-oxoacyl-[acyl-carrier-protein] synthase I: FM020_02485.
(18) 3-Oxododecanoyl-[acp] <=> (3R)-3-Hydroxydodecanoyl-[acyl-carrier protein]. (3R)-3-Hydroxydodecanoyl-[acyl-carrier protein] + NADP+ <=> 3-Oxododecanoyl-[acp] + NADPH + H+ (R04964, EC 1.1.1.100). Catalysed by 3-oxoacyl-[acyl-carrier protein] reductase: FM020_06565, FM020_07235, FM020_08390, fabG.
(19) (3R)-3-Hydroxydodecanoyl-[acyl-carrier protein] <=> trans-Dodec-2-enoyl-[acp]. (3R)-3-Hydroxydodecanoyl-[acyl-carrier protein] <=> trans-Dodec-2-enoyl-[acp] + H2O (R04965, EC 4.2.1.59). Catalysed by 3-hydroxyacyl-[acyl-carrier-protein] dehydratase: fabZ.
(20) trans-Dodec-2-enoyl-[acp] <=> Dodecanoyl-[acyl-carrier protein]. Dodecanoyl-[acyl-carrier protein] + NAD+ <=> trans-Dodec-2-enoyl-[acp] + NADH + H+ (R04724, EC 1.3.1.9). Catalysed by enoyl-[acyl-carrier protein] reductase I: FM020_01565. Alternatively: Dodecanoyl-[acyl-carrier protein] + NADP+ <=> trans-Dodec-2-enoyl-[acp] + NADPH + H+ (R04725, EC 1.3.1.10). Catalysed by enoyl-[acyl-carrier protein] reductase I: FM020_01565.
(21) Dodecanoyl-[acyl-carrier protein] + Malonyl-[acyl-carrier protein] => 3-Oxotetradecanoyl-[acp]. Dodecanoyl-[acyl-carrier protein] + Malonyl-[acyl-carrier protein] <=> 3-Oxotetradecanoyl-[acp] + CO2 + Acyl-carrier protein (R04726, EC 2.3.1.41). Catalysed by 3-oxoacyl-[acyl-carrier-protein] synthase I: FM020_02485.
(22) 3-Oxotetradecanoyl-[acp] <=> (3R)-3-Hydroxytetradecanoyl-[acyl-carrier protein]. (3R)-3-Hydroxytetradecanoyl-[acyl-carrier protein] + NADP+ <=> 3-Oxotetradecanoyl-[acp] + NADPH + H+ (R04566, EC 1.1.1.100). Catalysed by 3-oxoacyl-[acyl-carrier protein] reductase: FM020_06565, FM020_07235, FM020_08390, fabG.
(23) (3R)-3-Hydroxytetradecanoyl-[acyl-carrier protein] <=> trans-Tetradec-2-enoyl-[acp]. (3R)-3-Hydroxytetradecanoyl-[acyl-carrier protein] <=> trans-Tetradec-2-enoyl-[acp] + H2O (R04568, EC 4.2.1.59). Catalysed by 3-hydroxyacyl-[acyl-carrier-protein] dehydratase: fabZ.
(24) trans-Tetradec-2-enoyl-[acp] <=> Tetradecanoyl-[acp]. Tetradecanoyl-[acp] + NAD+ <=> trans-Tetradec-2-enoyl-[acp] + NADH + H+ (R04966, EC 1.3.1.9). Catalysed by enoyl-[acyl-carrier protein] reductase I: FM020_01565. Alternatively: Tetradecanoyl-[acp] + NADP+ <=> trans-Tetradec-2-enoyl-[acp] + NADPH + H+ (R04967, EC 1.3.1.10). Catalysed by enoyl-[acyl-carrier protein] reductase I: FM020_01565.
(25) Tetradecanoyl-[acp] + Malonyl-[acyl-carrier protein] => 3-Oxohexadecanoyl-[acp]. Tetradecanoyl-[acp] + Malonyl-[acyl-carrier protein] <=> 3-Oxohexadecanoyl-[acp] + CO2 + Acyl-carrier protein (R04968, EC 2.3.1.41). Catalysed by 3-oxoacyl-[acyl-carrier-protein] synthase I: FM020_02485.
(26) 3-Oxohexadecanoyl-[acp] <=> (3R)-3-Hydroxypalmitoyl-[acyl-carrier protein]. (3R)-3-Hydroxypalmitoyl-[acyl-carrier protein] + NADP+ <=> 3-Oxohexadecanoyl-[acp] + NADPH + H+ (R04543, EC 1.1.1.100). Catalysed by 3-oxoacyl-[acyl-carrier protein] reductase: FM020_06565, FM020_07235, FM020_08390, fabG.
(27) (3R)-3-Hydroxypalmitoyl-[acyl-carrier protein] <=> trans-Hexadec-2-enoyl-[acp]. (3R)-3-Hydroxypalmitoyl-[acyl-carrier protein] <=> trans-Hexadec-2-enoyl-[acp] + H2O (R04544, EC 4.2.1.59). Catalysed by 3-hydroxyacyl-[acyl-carrier-protein] dehydratase: fabZ.
(28) trans-Hexadec-2-enoyl-[acp] <=> Hexadecanoyl-[acp]. Hexadecanoyl-[acp] + NAD+ <=> trans-Hexadec-2-enoyl-[acp] + NADH + H+ (R04969, EC 1.3.1.9). Catalysed by enoyl-[acyl-carrier protein] reductase I: FM020_01565. Alternatively: Hexadecanoyl-[acp] + NADP+ <=> trans-Hexadec-2-enoyl-[acp] + NADPH + H+ (R04970, EC 1.3.1.10). Catalysed by enoyl-[acyl-carrier protein] reductase I: FM020_01565.

## Fatty acid biosynthesis, initiation (module M00082, partly present)
(1) Acetyl-CoA <=> Malonyl-CoA. ATP + Acetyl-CoA + HCO3- <=> ADP + Orthophosphate + Malonyl-CoA (R00742, EC 6.4.1.2). Catalysed by acetyl-CoA carboxylase, biotin carboxylase subunit: accC (FM020_07725); acetyl-CoA carboxylase carboxyl transferase subunit alpha: FM020_02185; acetyl-CoA carboxylase carboxyl transferase subunit beta: FM020_13185; acetyl-CoA carboxylase biotin carboxyl carrier protein: accB (FM020_07730); acetyl-CoA/propionyl-CoA/long-chain acyl-CoA carboxylase, biotin carboxylase, biotin carboxyl carrier protein: FM020_08345.
(2) Malonyl-CoA => Malonyl-[acyl-carrier protein]. Malonyl-CoA + Acyl-carrier protein <=> CoA + Malonyl-[acyl-carrier protein] (R01626, EC 2.3.1.39). Catalysed by [acyl-carrier-protein] S-malonyltransferase: FM020_06875, fabD (FM020_12395).
(3) From the substrate of step 1: Acetyl-CoA => Acetyl-[acyl-carrier protein]. Reaction R01624. No gene is listed for this step.
(4) Acetyl-[acyl-carrier protein] + Malonyl-[acyl-carrier protein] => Acetoacetyl-[acp]. Reaction R04355 (FM020_02485), as in step 1 of module M00083.

## Further reactions
Hexadecanoic acid => Palmitoyl-CoA. ATP + Hexadecanoic acid + CoA <=> AMP + Palmitoyl-CoA + Diphosphate (R01280, EC 6.2.1.3). Catalysed by long-chain-fatty-acid---CoA ligase: FM020_06795, FM020_15000.
Acyl-[acyl-carrier protein] + Malonyl-[acyl-carrier protein] => 3-Oxoacyl-[acyl-carrier protein]. Acyl-[acyl-carrier protein] + Malonyl-[acyl-carrier protein] <=> 3-Oxoacyl-[acyl-carrier protein] + CO2 + Acyl-carrier protein (R02768, EC 2.3.1.41). Catalysed by 3-oxoacyl-[acyl-carrier-protein] synthase I: FM020_02485.
3-Oxoacyl-[acyl-carrier protein] <=> (3R)-3-Hydroxyacyl-[acyl-carrier protein]. (3R)-3-Hydroxyacyl-[acyl-carrier protein] + NADP+ <=> 3-Oxoacyl-[acyl-carrier protein] + NADPH + H+ (R02767, EC 1.1.1.100). Catalysed by 3-oxoacyl-[acyl-carrier protein] reductase: FM020_06565, FM020_07235, FM020_08390, fabG.
(3R)-3-Hydroxyacyl-[acyl-carrier protein] <=> trans-2,3-Dehydroacyl-[acyl-carrier protein]. (3R)-3-Hydroxyacyl-[acyl-carrier protein] <=> trans-2,3-Dehydroacyl-[acyl-carrier protein] + H2O (R10208, EC 4.2.1.59). Catalysed by 3-hydroxyacyl-[acyl-carrier-protein] dehydratase: fabZ.
trans-2,3-Dehydroacyl-[acyl-carrier protein] <=> Acyl-[acyl-carrier protein]. Acyl-[acyl-carrier protein] + NAD+ <=> trans-2,3-Dehydroacyl-[acyl-carrier protein] + NADH + H+ (R01403, EC 1.3.1.9). Catalysed by enoyl-[acyl-carrier protein] reductase I: FM020_01565.
trans-2,3-Dehydroacyl-[acyl-carrier protein] <=> Acyl-[acyl-carrier protein]. Acyl-[acyl-carrier protein] + NADP+ <=> trans-2,3-Dehydroacyl-[acyl-carrier protein] + NADPH + H+ (R01404, EC 1.3.1.10). Catalysed by enoyl-[acyl-carrier protein] reductase I: FM020_01565.
Hexadecanoyl-[acp] + Malonyl-[acyl-carrier protein] => 3-Oxostearoyl-[acp]. Hexadecanoyl-[acp] + Malonyl-[acyl-carrier protein] <=> 3-Oxostearoyl-[acp] + Acyl-carrier protein + CO2 (R07762, EC 2.3.1.41). Catalysed by 3-oxoacyl-[acyl-carrier-protein] synthase I: FM020_02485.
3-Oxostearoyl-[acp] <=> (3R)-3-Hydroxyoctadecanoyl-[acyl-carrier protein]. 3-Oxostearoyl-[acp] + NADPH + H+ <=> (3R)-3-Hydroxyoctadecanoyl-[acyl-carrier protein] + NADP+ (R07763, EC 1.1.1.100). Catalysed by 3-oxoacyl-[acyl-carrier protein] reductase: FM020_06565, FM020_07235, FM020_08390, fabG.
(3R)-3-Hydroxyoctadecanoyl-[acyl-carrier protein] <=> (2E)-Octadecenoyl-[acp]. (3R)-3-Hydroxyoctadecanoyl-[acyl-carrier protein] <=> (2E)-Octadecenoyl-[acp] + H2O (R07764, EC 2.3.1.-, 4.2.1.-). Catalysed by 3-hydroxyacyl-[acyl-carrier-protein] dehydratase: fabZ.
(2E)-Octadecenoyl-[acp] <=> Octadecanoyl-[acyl-carrier protein]. (2E)-Octadecenoyl-[acp] + NADH + H+ <=> Octadecanoyl-[acyl-carrier protein] + NAD+ (R07765, EC 1.3.1.9). Catalysed by enoyl-[acyl-carrier protein] reductase I: FM020_01565.
Long-chain fatty acid => Long-chain acyl-CoA. ATP + Long-chain fatty acid + CoA <=> AMP + Diphosphate + Long-chain acyl-CoA (R00390, EC 6.2.1.3). Catalysed by long-chain-fatty-acid---CoA ligase: FM020_06795, FM020_15000.

## Other genes on the map
acpP (FM020_12385): acyl carrier protein [K02078]

## Modules complete in this genome
beta-Oxidation, acyl-CoA synthesis (M00086)
Fatty acid biosynthesis, elongation (M00083)
